One subsystem of EMBL GEMs Bordetella pertussis Tohama I, a genome-scale metabolic model of Bordetella pertussis Tohama I: 12 reactions and 12 genes.
The model file names no subsystems; reactions are grouped by the subsystem or pathway that their identifiers have in BiGG, VMH, KEGG or MetaCyc, so a group may be only a fragment of its pathway.

reaction | equation | compartment | EC | gene rule | PMID
Alanyl aminopeptidase (cys-gly) | Cys-Gly + H2O => L-Cysteine + Glycine | cytosol | 3.4.13.18 | NP_879679.1 or NP_880505.1 or NP_881050.1 | -
Cysteine Desulfhydrase | L-Cysteine + H2O => Hydrogen sulfide + Ammonium + Pyruvate | cytosol | 4.4.1.8 | NP_879627.1 | -
Cysteine synthase | O-Acetyl-L-serine + Hydrogen sulfide => Acetate + L-Cysteine + H+ | cytosol | 2.5.1.65 | NP_879759.1 | -
Cysteine desulfurase | L-Cysteine => L-Alanine + Sulfur | cytosol | - | NP_880505.1 | -
Sulfate adenyltransferase | ATP + GTP + H2O + Sulfate => Adenosine 5'-phosphosulfate + GDP + Phosphate + Diphosphate | cytosol | 2.7.7.4 | NP_878925.1 | -
Adenylyl-sulfate kinase | Adenosine 5'-phosphosulfate + ATP => ADP + H+ + 3'-Phosphoadenylyl sulfate | cytosol | 2.7.1.25 | NP_880206.1 | -
Phosphoadenylyl-sulfate reductase (thioredoxin) | 3'-Phosphoadenylyl sulfate + Reduced thioredoxin => 2 H+ + Adenosine 3',5'-bisphosphate + Sulfite + Oxidized thioredoxin | cytosol | 1.8.4.8 | NP_880034.1 or NP_880429.1 | -
3',5'-bisphosphate nucleotidase | H2O + Adenosine 3',5'-bisphosphate => AMP + Phosphate | cytosol | 3.1.3.7 | - | -
Phosphoadenylyl-sulfate reductase (glutaredoxin) | Glutaredoxin (reduced) + 3'-Phosphoadenylyl sulfate => Glutaredoxin (oxidized) + 2 H+ + Adenosine 3',5'-bisphosphate + Sulfite | cytosol | 1.8.4.8 | NP_879448.1 | -
Serine O-acetyltransferase | Acetyl-CoA + L-Serine <=> O-Acetyl-L-serine + Coenzyme A | cytosol | 2.3.1.30 | NP_880648.1 | -
O-acetyl-L-serine sulfhydrylase | O-Acetyl-L-serine + Thiosulfate => Acetate + S-Sulfo-L-cysteine | cytosol | 2.5.1.47 | NP_879759.1 or NP_880143.1 | -
S-sulfo-L-cysteine sulfite lyase | 2 Reduced glutathione + S-Sulfo-L-cysteine => L-Cysteine + Oxidized glutathione + H+ + Sulfite | cytosol | - | - | -

Genes: NP_880206.1, NP_879679.1, NP_880505.1, NP_881050.1, NP_879627.1, NP_879759.1, NP_880034.1, NP_880429.1, NP_879448.1, NP_878925.1, NP_880648.1, NP_880143.1

Subsystem: Cysteine Metabolism